Organism: Dermatophilus congolensis. Proteins placed by automatic annotation (unreviewed entries).

Member. Genes: pgsA1 (SAMEA4475696_01637, A0A239VKZ4)
  a CDP-1,2-diacyl-sn-glycerol + 1D-myo-inositol 3-phosphate = a 1,2-diacyl-sn-glycero-3-phospho-(1D-myo-inositol-3-phosphate) + CMP + H(+) [RHEA:60504]
  1,2-di-(9Z-octadecenoyl)-sn-glycero-3-cytidine-5'-diphosphate + 1D-myo-inositol 3-phosphate = 1,2-di-(9Z-octadecenoyl)-sn-glycero-3-phospho-(1D-myo-inositol-3-phosphate) + CMP + H(+) [RHEA:61216]

Pathway: phosphatidylinositol phosphate biosynthesis (phospholipid metabolism) in Dermatophilus congolensis.
